AMP biosynthesis via salvage pathway in Niastella vici

Class: Purine metabolism. Proteins placed by automatic annotation (unreviewed entries).

Sub-pathway: AMP from ADP
Step 1 of 1: adenylate kinase (EC 2.7.4.3). Genes: adk (A3860_14325, A0A1V9G5B9)
  AMP + ATP = 2 ADP [RHEA:12973]
